DTDP-L-rhamnose biosynthesis in Paenibacillus prosopidis

Class: Carbohydrate biosynthesis. Proteins placed by automatic annotation (unreviewed entries).

Member: dTDP-4-dehydrorhamnose 3,5-epimerase (EC 5.1.3.13). Genes: DFP97_108180 (A0A368VZX5)
  dTDP-4-dehydro-6-deoxy-alpha-D-glucose = dTDP-4-dehydro-beta-L-rhamnose [RHEA:16969]
Other members. Genes: DFP97_108182 (A0A368W4B1)
